# Mismatch repair - Arthrobacter sulfonylureivorans
KEGG pathway asuf03430
Organism: Arthrobacter sulfonylureivorans (Prokaryotes > Bacteria > Actinomycetota > Arthrobacter)
Projected from a reference pathway through KEGG orthologs, so not all of it need apply to this organism.
Class: Genetic Information Processing > Replication and repair

Genes
- MNQ99_06670: ATP-dependent helicase [K03657; EC 5.6.2.4]
- MNQ99_06685: ATP-dependent DNA helicase UvrD2 [K03657; EC 5.6.2.4]
- pcrA (MNQ99_15670): DNA helicase PcrA [K03657; EC 5.6.2.4]
- xseA (MNQ99_06025): exodeoxyribonuclease VII large subunit [K03601; EC 3.1.11.6]
- MNQ99_06020: exodeoxyribonuclease VII small subunit [K03602; EC 3.1.11.6]
- MNQ99_01230: single-stranded DNA-binding protein [K03111]
- MNQ99_09100: single-stranded DNA-binding protein [K03111]
- dnaE (MNQ99_11930): DNA polymerase III subunit alpha [K02337; EC 2.7.7.7]
- dnaN (MNQ99_00970): DNA polymerase III subunit beta [K02338; EC 2.7.7.7]
- MNQ99_17870: DNA polymerase III subunit gamma and tau [K02343; EC 2.7.7.7]
- holA (MNQ99_10130): DNA polymerase III subunit delta [K02340; EC 2.7.7.7]
- MNQ99_16120: DNA polymerase III subunit delta' [K02341; EC 2.7.7.7]
- MNQ99_06655: 3'-5' exonuclease [K02342; EC 2.7.7.7]
- MNQ99_07825: exonuclease [K02342; EC 2.7.7.7]
